Pentose and glucuronate interconversion in Pontibacter diazotrophicus

Class: Carbohydrate metabolism. Proteins placed by automatic annotation (unreviewed entries).

Member: glucuronate isomerase (EC 5.3.1.12). Genes: uxaC (DXT99_19415, A0A3D8L7Z5), uxaC (DXT99_13620, A0A3D8LBK9), uxaC (DXT99_09685, A0A3D8LDA1)
  D-glucuronate = D-fructuronate [RHEA:13049]
  aldehydo-D-galacturonate = keto-D-tagaturonate [RHEA:27702]
Member: mannonate dehydratase (EC 4.2.1.8). Genes: uxuA (DXT99_19410, A0A3D8L829), uxuA (DXT99_13625, A0A3D8LBC4)
  D-mannonate = 2-dehydro-3-deoxy-D-gluconate + H2O [RHEA:20097]
